Organism: Citrus clementina
Source: MapMan bin assignment (PLAZA 5.0)

Genes assigned to this bin (1):
- LOC18047424 (L-lactate dehydrogenase B)

MapMan bin: Carbohydrate metabolism > fermentation > lactic acid fermentation > L-lactate dehydrogenase
Identifier: 3.11.2.1
Parent bin: Carbohydrate metabolism > fermentation > lactic acid fermentation
